MapMan bin: Protein biosynthesis > aminoacyl-tRNA synthetase activities > phenylalanine-tRNA ligase heterodimer
Species: Brachypodium distachyon
Database: MapMan bin assignment (PLAZA 5.0)
Identifier: 17.2.16
Parent bin: Protein biosynthesis > aminoacyl-tRNA synthetase activities
Child terms with annotated genes: Protein biosynthesis > aminoacyl-tRNA synthetase activities > phenylalanine-tRNA ligase heterodimer > subunit alpha (1); Protein biosynthesis > aminoacyl-tRNA synthetase activities > phenylalanine-tRNA ligase heterodimer > subunit beta (1)

Protein biosynthesis > aminoacyl-tRNA synthetase activities > phenylalanine-tRNA ligase heterodimer > subunit alpha (1):
- LOC100837387 (phenylalanine--tRNA ligase alpha subunit, cytoplasmic)

Protein biosynthesis > aminoacyl-tRNA synthetase activities > phenylalanine-tRNA ligase heterodimer > subunit beta (1):
LOC100821229
